A KEGG organism pathway
Organism: Podospora pseudocomata (Eukaryotes > Fungi > Ascomycetes > Sordariomycetes)
Genes are placed on KEGG's reference pathway by orthology. The organism may not use every step.

Reaction sequence 1 (genes listed for only part of it)
Step 1: CO2 + D-Ribulose 1,5-bisphosphate => 3-Phospho-D-glycerate. Reaction R00024. No gene is listed for this step.
Step 2: 3-Phospho-D-glycerate => 3-Phospho-D-glyceroyl phosphate. ATP + 3-Phospho-D-glycerate <=> ADP + 3-Phospho-D-glyceroyl phosphate (R01512, EC 2.7.2.3). Catalysed by phosphoglycerate kinase: PGK1 (87912647).
Step 3: 3-Phospho-D-glyceroyl phosphate => D-Glyceraldehyde 3-phosphate. D-Glyceraldehyde 3-phosphate + Orthophosphate + NAD+ <=> 3-Phospho-D-glyceroyl phosphate + NADH + H+ (R01061, EC 1.2.1.12). Catalysed by glyceraldehyde 3-phosphate dehydrogenase (phosphorylating): QC762_305110 (87908711).
Step 4: D-Glyceraldehyde 3-phosphate <=> Glycerone phosphate (R01015, EC 5.3.1.1). Catalysed by triosephosphate isomerase (TIM): QC762_601030 (87911706), TPI1 (87913531).
Step 5: D-Glyceraldehyde 3-phosphate + Glycerone phosphate => D-Fructose 1,6-bisphosphate. D-Fructose 1,6-bisphosphate <=> Glycerone phosphate + D-Glyceraldehyde 3-phosphate (R01068, EC 4.1.2.13). Catalysed by fructose-bisphosphate aldolase, class II: FBA1 (87902335), QC762_601000 (87911703).
Step 6: D-Fructose 1,6-bisphosphate => D-Fructose 6-phosphate. D-Fructose 1,6-bisphosphate + H2O <=> D-Fructose 6-phosphate + Orthophosphate (R00762, EC 3.1.3.11). Catalysed by fructose-1,6-bisphosphatase I: FBP1 (87910297).
Step 7: D-Fructose 6-phosphate + D-Glyceraldehyde 3-phosphate <=> D-Erythrose 4-phosphate + D-Xylulose 5-phosphate (R01067, EC 2.2.1.1). Catalysed by transketolase: TKL1 (87907089).
Step 8: D-Erythrose 4-phosphate + Glycerone phosphate => Sedoheptulose 1,7-bisphosphate. Sedoheptulose 1,7-bisphosphate <=> Glycerone phosphate + D-Erythrose 4-phosphate (R01829, EC 4.1.2.13). Catalysed by fructose-bisphosphate aldolase, class II: FBA1, QC762_601000.
Step 9: From the product of step 7: D-Erythrose 4-phosphate + D-Fructose 6-phosphate => Sedoheptulose 7-phosphate + D-Glyceraldehyde 3-phosphate. Sedoheptulose 7-phosphate + D-Glyceraldehyde 3-phosphate <=> D-Erythrose 4-phosphate + D-Fructose 6-phosphate (R08575, EC 2.2.1.2). Catalysed by transaldolase: TAL1 (87906077).
Step 10: From the product of step 8: Sedoheptulose 1,7-bisphosphate => Sedoheptulose 7-phosphate. Sedoheptulose 1,7-bisphosphate + H2O <=> Sedoheptulose 7-phosphate + Orthophosphate (R01845, EC 3.1.3.37). Catalysed by sedoheptulose-bisphosphatase: QC762_606910 (87912286).
Step 11: Sedoheptulose 7-phosphate + D-Glyceraldehyde 3-phosphate <=> D-Ribose 5-phosphate + D-Xylulose 5-phosphate (R01641, EC 2.2.1.1). Catalysed by transketolase: TKL1.
Step 12: D-Ribose 5-phosphate <=> D-Ribulose 5-phosphate (R01056, EC 5.3.1.6). Catalysed by ribose 5-phosphate isomerase A: RKI1 (87908440); ribose 5-phosphate isomerase B: QC762_601020 (87911705).
Step 13: From the product of step 11: D-Xylulose 5-phosphate => D-Ribulose 5-phosphate. D-Ribulose 5-phosphate <=> D-Xylulose 5-phosphate (R01529, EC 5.1.3.1). Catalysed by ribulose-phosphate 3-epimerase: RPE1 (87906208).
Step 14: D-Ribulose 5-phosphate => D-Ribulose 1,5-bisphosphate. Reaction R01523. No gene is listed for this step.

Reaction sequence 2 (genes listed for only part of it)
Step 1: Phosphoenolpyruvate => Oxaloacetate. Reaction R00345. No gene is listed for this step.
Step 2: Oxaloacetate <=> L-Aspartate. L-Aspartate + 2-Oxoglutarate <=> Oxaloacetate + L-Glutamate (R00355, EC 2.6.1.1). Catalysed by aspartate aminotransferase, cytoplasmic: aat2 (87908384); aspartate aminotransferase, mitochondrial: AAT1 (87909333).
Step 3: L-Aspartate <=> Oxaloacetate. Reaction R00355 (aat2, AAT1), as in step 2 of reaction sequence 2.
Step 4: Oxaloacetate => Phosphoenolpyruvate. ATP + Oxaloacetate <=> ADP + Phosphoenolpyruvate + CO2 (R00341, EC 4.1.1.49). Catalysed by phosphoenolpyruvate carboxykinase (ATP): PCK1 (87909668).

Further reactions
Oxaloacetate => (S)-Malate. (S)-Malate + NAD+ <=> Oxaloacetate + NADH + H+ (R00342, EC 1.1.1.37). Catalysed by malate dehydrogenase: MDH1 (87908454), QC762_710620 (87913817).
Pyruvate <=> L-Alanine. L-Alanine + 2-Oxoglutarate <=> Pyruvate + L-Glutamate (R00258, EC 2.6.1.2). Catalysed by alanine transaminase: ALT1 (87910032).
(S)-Malate <=> Pyruvate + CO2. (S)-Malate + NADP+ <=> Pyruvate + CO2 + NADPH + H+ (R00216, EC 1.1.1.40). Catalysed by malate dehydrogenase (oxaloacetate-decarboxylating)(NADP+): QC762_211120 (87907918).

The pathway described above: Carbon fixation in photosynthetic organisms - Podospora pseudocomata
KEGG pathway ppsd00710
Class: Metabolism > Energy metabolism
